A KEGG organism pathway
Organism: Methylobacter arcticus (Prokaryotes > Bacteria > other Gammaproteobacteria > Methylobacter)
The steps and any description are KEGG's general ones. This genome's genes are matched to them by orthology.
Only part of this genome's gene assignments is listed here.

Reactions:
* Orotate + 5-Phospho-alpha-D-ribose 1-diphosphate <=> Orotidine 5'-phosphate. Orotidine 5'-phosphate + Diphosphate <=> Orotate + 5-Phospho-alpha-D-ribose 1-diphosphate (R01870, EC 2.4.2.10). Catalysed by orotate phosphoribosyltransferase: pyrE (ABXJ76_01560).
* dUDP <=> dUTP. ATP + dUDP <=> ADP + dUTP (R02331, EC 2.7.4.6). Catalysed by nucleoside-diphosphate kinase: ndk (ABXJ76_04405).
* dTMP => dTDP. ATP + dTMP <=> ADP + dTDP (R02094, EC 2.7.4.9). Catalysed by dTMP kinase: tmk (ABXJ76_05060).
* dTDP <=> dTTP. ATP + dTDP <=> ADP + dTTP (R02093, EC 2.7.4.6). Catalysed by nucleoside-diphosphate kinase: ndk.
* UDP <=> UTP. ATP + UDP <=> ADP + UTP (R00156, EC 2.7.4.6). Catalysed by nucleoside-diphosphate kinase: ndk.
* CTP <=> CDP. ATP + CDP <=> ADP + CTP (R00570, EC 2.7.4.6). Catalysed by nucleoside-diphosphate kinase: ndk.
* dUMP => dUDP. ATP + dUMP <=> ADP + dUDP (R02098, EC 2.7.4.9). Catalysed by dTMP kinase: tmk.
* dTTP => dTMP. dTTP + H2O <=> dTMP + Diphosphate (R11323, EC 3.6.1.9). Catalysed by nucleoside triphosphate diphosphatase: mazG (ABXJ76_02445).
* UTP => UMP. UTP + H2O <=> UMP + Diphosphate (R00662, EC 3.6.1.9). Catalysed by nucleoside triphosphate diphosphatase: mazG.
* CTP => CMP. CTP + H2O <=> CMP + Diphosphate (R00515, EC 3.6.1.9). Catalysed by nucleoside triphosphate diphosphatase: mazG.
* dCDP <=> dCTP. ATP + dCDP <=> ADP + dCTP (R02326, EC 2.7.4.6). Catalysed by nucleoside-diphosphate kinase: ndk.
* 2'-Deoxy-5-hydroxymethylcytidine-5'-diphosphate => 2'-Deoxy-5-hydroxymethylcytidine-5'-triphosphate. 2'-Deoxy-5-hydroxymethylcytidine-5'-diphosphate + ATP <=> 2'-Deoxy-5-hydroxymethylcytidine-5'-triphosphate + ADP (R00139, EC 2.7.4.6). Catalysed by nucleoside-diphosphate kinase: ndk.

The pathway described above: Pyrimidine metabolism - Methylobacter arcticus
KEGG pathway maac00240
Class: Metabolism > Nucleotide metabolism
